Organism: Saccharum spontaneum
Source: WildsugarcaneCyc enzyme list, placed on PMN pathways by enzyme name (computationally predicted pathway/genome database)

Reactions in order:
1. (7,8-dihydropterin-6-yl)methyl diphosphate + 4-aminobenzoate => 7,8-dihydropteroate + diphosphate (EC 2.5.1.15)
   enzyme: dihydropteroate synthase, encoded by SSPON.03G0015410-1A, SSPON.02G0003370-1A, SSPON.03G0015410-1T, SSPON.03G0015410-2B, SSPON.02G0003370-2B, SSPON.03G0015410-3C
2. L-glutamate + 7,8-dihydropteroate + ATP => H+ + 7,8-dihydrofolate monoglutamate + phosphate + ADP (EC 6.3.2.12)
   enzyme: dihydrofolate synthetase, encoded by SSPON.02G0043910-3D, SSPON.02G0043910-1T, SSPON.02G0043910-2C
3. a 7,8-dihydrofolate + NADPH + H+ => a tetrahydrofolate + NADP+ (EC 1.5.1.3)
   enzyme: dihydrofolate reductase, encoded by SSPON.06G0034840-1D, SSPON.07G0017650-1A, SSPON.07G0017660-1A, SSPON.05G0025540-2C, SSPON.05G0025540-3D, SSPON.07G0017630-4D, SSPON.07G0017640-3D, SSPON.06G0014140-1A, SSPON.07G0017650-2B, SSPON.06G0014140-2C

Genes (19): SSPON.03G0015410-1A, SSPON.02G0003370-1A, SSPON.03G0015410-1T, SSPON.03G0015410-2B, SSPON.02G0003370-2B, SSPON.03G0015410-3C, SSPON.02G0043910-3D, SSPON.02G0043910-1T, SSPON.02G0043910-2C, SSPON.06G0034840-1D, SSPON.07G0017650-1A, SSPON.07G0017660-1A, SSPON.05G0025540-2C, SSPON.05G0025540-3D, SSPON.07G0017630-4D, SSPON.07G0017640-3D, SSPON.06G0014140-1A, SSPON.07G0017650-2B, SSPON.06G0014140-2C

This is the pathway tetrahydrofolate biosynthesis I

Identifier: PWY-6614
Synonyms: folic acid biosynthesis I; folate biosynthesis I; THF biosynthesis I
Pathway class: Folate Biosynthesis
Linked pathways: 5,6,7,8-tetrahydrofolate -> folate polyglutamylation; (7,8-dihydropterin-6-yl)methyl diphosphate -> 6-hydroxymethyl-dihydropterin diphosphate biosynthesis I; 4-aminobenzoate -> 4-aminobenzoate biosynthesis; a tetrahydrofolate -> folate polyglutamylation
Evidence in the reference record: experimental

Summary (from the reference record of this pathway):
General Background Tetrahydrofolate (vitamin B9) and its derivatives, commonly termed folates, are essential cofactors that facilitate the transfer of one-carbon units from donor molecules into important biosynthetic pathways leading to methionine, purine, and pyrimidine biosynthesis. Folates also mediate the interconversion of serine and glycine, play a role in histidine catabolism [PMID 11001804], and in plants are also involved in photorespiration, amino acid metabolism and chloroplastic protein biosynthesis [PMID 11960743] [PMID 12644692]. Folates are abundant in green leaves, and folic acid was initially isolated from a large amount (four tons) of spinach leaves. The name folate is derived from the Latin folium (leaf) [PMID 3067148]. Folates are modified by the addition of glutamate moieties conjugated one to another via a series of γ-glutamyl links to form an oligo-γ-glutamyl tail. The polyglutamylated forms are usually preferred by the enzymes that use folates since the turnover rate of those compounds is markedly increased [PMID 9190084]. In addition, in eukaryotic cells the glutamylated forms of folate facilitate the retention of the vitamin within the cell and its subcellular compartments [PMID 1916088]. The product of this pathway, tetrahydropteroyl mono-L-glutamate (tetrahydropteroylmonoglutamate, H4PteGlu1, THF), is merely the parent structure of this large family of coenzymes. Members of the family differ in the oxidation state of the pteridine ring, the character of the one-carbon substituent at the N5 and N10 positions (see folate transformations I), and the number of conjugated glutamate residues (see folate polyglutamylation). About This Pathway This pathway for the de novo biosynthesis of folates is found in bacteria, fungi, and plants. Folates are tripartite molecules and are made up of a pterin, 4-aminobenzoate and L-glutamate moieties. The first two are synthesized from GTP and chorismate, respectively (see pathway 6-hydroxymethyl-dihydropterin diphosphate biosynthesis I for the biosynthesis of the former). The consecutive action of the FolK, FolP, FolC, and FolA enzymes finally produces the final product, tetrahydropteroyl mono-L-glutamate [PMID 12039964]. In plants the pterin moiety is formed from GTP in the cytosol, which couples to pABA (synthesized in plastids) in mitochondria followed by subsequent glutamylation and reduction steps which may take place in cytosol, mitochondria and plastids [PMID 11960743, 11752472]. The recent discovery that folylpolyglutamate synthases are present in cytosol, mitochondria and plastids with each of them encoded by a different gene in Arabidopsis thaliana [PMID 11752472] points to the fact that at least parts of the pathway can be carried out independently in those compartments. In addition to the de novo pathway, many organisms also possess salvage pathways that are used to re-synthesize tetrahydrofolate from breakdown products of folates in the cell, such as 5 or 10-formyl-tetrahydrofolate. About Folates In Animals While plants and many microorganisms can synthesize folate coenzymes by the de novo synthesis pathway, vertebrates are absolutely dependent on nutritional sources, making folate a vitamin. Food folates exist mainly as N5-methyl-tetrahydropteroyl mono-L-glutamate (5-methyl-H4PteGlun) and 10-formyl-tetrahydrofolate mono-L-glutamate (formyl-H4PteGlun) [PMID 405403]. Polyglutamyl folates are hydrolyzed to folylmonoglutamates by γ-glutamyl hydrolase, and metabolized within the enterocyte into 5-methyl-H4PteGlu1. This monoglutamyl folate coenzyme is the plasma form of the vitamin [PMID 13906633, 2736319], and is transported to peripheral tissues where it is demethylated by the vitamin B12-dependent folylpolyglutamate γ-glutamyl hydrolase to monoglutamyl tetrahydrofolate (H4PteGlu1). Insufficient supply of the vitamin in vertebrates leads to anemia in adults, and has been shown to cause neural tube malformation in human embryos [PMID 11744531]. In addition, folate defficiency has been linked to a number of other birth defects, several types of cancer, dementia, affective disorders, Down's syndrom, and serious conditions affecting pregnancy outcome (for a review, see [PMID 11001804]).
